A KEGG organism pathway
Organism: Ectothiorhodospiraceae bacterium BW-2 (Prokaryotes > Bacteria > other Gammaproteobacteria > unclassified Ectothiorhodospiraceae)
Projected from a reference pathway through KEGG orthologs, so not all of it need apply to this organism.
Only part of this genome's gene assignments is listed here.

Reactions:
alpha-D-Glucose => alpha-D-Glucose 6-phosphate. ATP + alpha-D-Glucose <=> ADP + alpha-D-Glucose 6-phosphate (R01786, EC 2.7.1.2). Catalysed by glucokinase: glk (D5085_15635).
D-Glyceraldehyde 3-phosphate <=> 3-Phospho-D-glyceroyl phosphate. D-Glyceraldehyde 3-phosphate + Orthophosphate + NAD+ <=> 3-Phospho-D-glyceroyl phosphate + NADH + H+ (R01061, EC 1.2.1.12). Catalysed by glyceraldehyde 3-phosphate dehydrogenase (phosphorylating): gap (D5085_13985).
Phosphoenolpyruvate => Pyruvate. ATP + Pyruvate <=> ADP + Phosphoenolpyruvate (R00200, EC 2.7.1.40). Catalysed by pyruvate kinase: pyk (D5085_01860), pyk (D5085_03525), pyk (D5085_13995).
Pyruvate <=> Acetyl-CoA. 2 Reduced ferredoxin + Acetyl-CoA + CO2 + 2 H+ <=> 2 Oxidized ferredoxin + Pyruvate + CoA (R01196, EC 1.2.7.1). Catalysed by pyruvate ferredoxin oxidoreductase alpha subunit: porA (D5085_04445); pyruvate ferredoxin oxidoreductase gamma subunit: D5085_04450.
Pyruvate + Thiamin diphosphate => 2-(alpha-Hydroxyethyl)thiamine diphosphate. Pyruvate + Thiamin diphosphate <=> 2-(alpha-Hydroxyethyl)thiamine diphosphate + CO2 (R00014, EC 1.2.4.1). Catalysed by pyruvate dehydrogenase E1 component subunit alpha: pdhA (D5085_16645).
2-(alpha-Hydroxyethyl)thiamine diphosphate + Enzyme N6-(lipoyl)lysine <=> [Dihydrolipoyllysine-residue acetyltransferase] S-acetyldihydrolipoyllysine + Thiamin diphosphate (R03270, EC 1.2.4.1). Catalysed by pyruvate dehydrogenase E1 component subunit alpha: pdhA.
Enzyme N6-(dihydrolipoyl)lysine <=> Enzyme N6-(lipoyl)lysine. Enzyme N6-(dihydrolipoyl)lysine + NAD+ <=> Enzyme N6-(lipoyl)lysine + NADH + H+ (R07618, EC 1.8.1.4). Catalysed by dihydrolipoyl dehydrogenase: lpdA (D5085_09890).
beta-D-Glucose => beta-D-Glucose 6-phosphate. ATP + beta-D-Glucose <=> ADP + beta-D-Glucose 6-phosphate (R01600, EC 2.7.1.2). Catalysed by glucokinase: glk.
Acetate => Acetyl-CoA. ATP + Acetate + CoA <=> AMP + Diphosphate + Acetyl-CoA (R00235, EC 6.2.1.1). Catalysed by acetyl-CoA synthetase: acs (D5085_17845).

Name of this pathway: Glycolysis / Gluconeogenesis - Ectothiorhodospiraceae bacterium BW-2
KEGG pathway ebx00010
Class: Metabolism > Carbohydrate metabolism

Glycolysis is the process of converting glucose into pyruvate and generating small amounts of ATP (energy) and NADH (reducing power). It is a central pathway that produces important precursor metabolites: six-carbon compounds of glucose-6P and fructose-6P and three-carbon compounds of glycerone-P, glyceraldehyde-3P, glycerate-3P, phosphoenolpyruvate, and pyruvate. Acetyl-CoA, another important precursor metabolite, is produced by oxidative decarboxylation of pyruvate. When the enzyme genes of this pathway are examined in completely sequenced genomes, the reaction steps of three-carbon compounds from glycerone-P to pyruvate form a conserved core module, which is found in almost all organisms and which sometimes contains operon structures in bacterial genomes. Gluconeogenesis is a synthesis pathway of glucose from noncarbohydrate precursors. It is essentially a reversal of glycolysis with minor variations of alternative paths.

Modules complete in this genome:
Glycolysis, core module involving three-carbon compounds (M00002)
Glycolysis (Embden-Meyerhof pathway), glucose => pyruvate (M00001)
